Acylglycerides metabolism in Ictalurus punctatus
Subsystem of 7998 (GEMsforTrophicLevels), a genome-scale metabolic model of Ictalurus punctatus. It holds 21 reactions and 42 genes.

1. HMR_0001, EC 3.1.1.34, 3.1.1.23
   chylomicron => chylomicron remnant + 77243 TAG-chylomicron pool  (extracellular)
   Genes: ENSIPUG00000006391 or ENSIPUG00000006646 or ENSIPUG00000007050 or ENSIPUG00000008506 or ENSIPUG00000010968 or ENSIPUG00000012261 or ENSIPUG00000014150 or ENSIPUG00000021890 or ENSIPUG00000024879
   Evidence: PMID 3942763, 1279089, 5057882, 8728311, 16200213

2. Lipoprotein Lipase, EC 3.1.1.34
   H2O + TAG-chylomicron pool => 1,2-diacylglycerol-chylomicron pool + fatty acid-chylomicron pool  (extracellular)
   Genes: ENSIPUG00000006646 or ENSIPUG00000024879

3. Triacylglycerol Lipase, EC 3.1.1.3
   1,2-diacylglycerol-chylomicron pool + H2O => 1-acylglycerol-chylomicron pool + fatty acid-chylomicron pool  (extracellular)
   Genes: ENSIPUG00000002993 or ENSIPUG00000004091 or ENSIPUG00000005930 or ENSIPUG00000007467 or ENSIPUG00000008463 or ENSIPUG00000009037 or ENSIPUG00000010782 or ENSIPUG00000013351 or ENSIPUG00000013799 or ENSIPUG00000013831 or ENSIPUG00000017462 or ENSIPUG00000019023 or ENSIPUG00000019314 or ENSIPUG00000021173 or ENSIPUG00000023135

4. HMR_0005, EC 3.1.1.23
   1-acylglycerol-chylomicron pool + H2O => glycerol + fatty acid-chylomicron pool  (cytosol)
   Genes: ENSIPUG00000006391 or ENSIPUG00000007050 or ENSIPUG00000012261 or ENSIPUG00000014150

5. HMR_0449, EC 1.1.5.3
   FAD + sn-glycerol-3-phosphate => DHAP + FADH2  (mitochondria)
   Genes: ENSIPUG00000021509
   Evidence: PMID 7821823, 8687421, 8163052

6. HMR_0668, EC 3.1.1.3
   1,2-diacylglycerol-LD-PI pool + H2O => 1-acylglycerol-LD-PI pool + H+ + fatty acid pool  (cytosol)
   Genes: ENSIPUG00000002993 or ENSIPUG00000004091 or ENSIPUG00000005930 or ENSIPUG00000007467 or ENSIPUG00000008463 or ENSIPUG00000009037 or ENSIPUG00000010782 or ENSIPUG00000013351 or ENSIPUG00000013799 or ENSIPUG00000013831 or ENSIPUG00000017462 or ENSIPUG00000019023 or ENSIPUG00000019314 or ENSIPUG00000021173 or ENSIPUG00000023135
   Evidence: PMID 11812220, 15224187

7. HMR_0683, EC 3.1.1.23
   1-acylglycerol-LD-PI pool + H2O => glycerol + H+ + fatty acid pool  (cytosol)
   Genes: ENSIPUG00000006391 or ENSIPUG00000007050 or ENSIPUG00000012261 or ENSIPUG00000014150
   Evidence: PMID 15272052, 8526865, 889853, 9341166

8. HMR_0669, EC 3.1.1.3
   1,2-diacylglycerol-LD-PC pool + H2O => 1-acylglycerol-LD-PC pool + H+ + fatty acid pool  (cytosol)
   Genes: ENSIPUG00000002993 or ENSIPUG00000004091 or ENSIPUG00000005930 or ENSIPUG00000007467 or ENSIPUG00000008463 or ENSIPUG00000009037 or ENSIPUG00000010782 or ENSIPUG00000013351 or ENSIPUG00000013799 or ENSIPUG00000013831 or ENSIPUG00000017462 or ENSIPUG00000019023 or ENSIPUG00000019314 or ENSIPUG00000021173 or ENSIPUG00000023135
   Evidence: PMID 11812220, 15224187

9. HMR_0680, EC 3.1.1.23
   1-acylglycerol-LD-PC pool + H2O => glycerol + H+ + fatty acid pool  (cytosol)
   Genes: ENSIPUG00000006391 or ENSIPUG00000007050 or ENSIPUG00000012261 or ENSIPUG00000014150
   Evidence: PMID 15272052, 8526865, 889853, 9341166

10. HMR_0670, EC 3.1.1.3
   1,2-diacylglycerol-LD-PE pool + H2O => 1-acylglycerol-LD-PE pool + H+ + fatty acid pool  (cytosol)
   Genes: ENSIPUG00000002993 or ENSIPUG00000004091 or ENSIPUG00000005930 or ENSIPUG00000007467 or ENSIPUG00000008463 or ENSIPUG00000009037 or ENSIPUG00000010782 or ENSIPUG00000013351 or ENSIPUG00000013799 or ENSIPUG00000013831 or ENSIPUG00000017462 or ENSIPUG00000019023 or ENSIPUG00000019314 or ENSIPUG00000021173 or ENSIPUG00000023135
   Evidence: PMID 11812220, 15224187

11. HMR_0681, EC 3.1.1.23
   1-acylglycerol-LD-PE pool + H2O => glycerol + H+ + fatty acid pool  (cytosol)
   Genes: ENSIPUG00000006391 or ENSIPUG00000007050 or ENSIPUG00000012261 or ENSIPUG00000014150
   Evidence: PMID 15272052, 8526865, 889853, 9341166

12. HMR_0671, EC 3.1.1.3
   1,2-diacylglycerol-LD-PS pool + H2O => 1-acylglycerol-LD-PS pool + H+ + fatty acid pool  (cytosol)
   Genes: ENSIPUG00000002993 or ENSIPUG00000004091 or ENSIPUG00000005930 or ENSIPUG00000007467 or ENSIPUG00000008463 or ENSIPUG00000009037 or ENSIPUG00000010782 or ENSIPUG00000013351 or ENSIPUG00000013799 or ENSIPUG00000013831 or ENSIPUG00000017462 or ENSIPUG00000019023 or ENSIPUG00000019314 or ENSIPUG00000021173 or ENSIPUG00000023135
   Evidence: PMID 11812220, 15224187

13. HMR_0682, EC 3.1.1.23
   1-acylglycerol-LD-PS pool + H2O => glycerol + H+ + fatty acid pool  (cytosol)
   Genes: ENSIPUG00000006391 or ENSIPUG00000007050 or ENSIPUG00000012261 or ENSIPUG00000014150
   Evidence: PMID 15272052, 8526865, 889853, 9341166

14. Triacylglycerol Lipase, EC 3.1.1.3
   1,2-diacylglycerol-LD-SM pool + H2O => 1-acylglycerol-LD-SM pool + H+ + fatty acid pool  (cytosol)
   Genes: ENSIPUG00000002993 or ENSIPUG00000004091 or ENSIPUG00000005930 or ENSIPUG00000007467 or ENSIPUG00000008463 or ENSIPUG00000009037 or ENSIPUG00000010782 or ENSIPUG00000013351 or ENSIPUG00000013799 or ENSIPUG00000013831 or ENSIPUG00000017462 or ENSIPUG00000019023 or ENSIPUG00000019314 or ENSIPUG00000021173 or ENSIPUG00000023135
   Evidence: PMID 11812220, 15224187

15. HMR_0684, EC 3.1.1.23
   1-acylglycerol-LD-SM pool + H2O => glycerol + H+ + fatty acid pool  (cytosol)
   Genes: ENSIPUG00000006391 or ENSIPUG00000007050 or ENSIPUG00000012261 or ENSIPUG00000014150
   Evidence: PMID 15272052, 8526865, 889853, 9341166

16. HMR_7588, EC 2.3.1.42
   DHAP + acyl-CoA pool => acylglycerone-phosphate + CoA  (cytosol)
   Genes: ENSIPUG00000011225 or ENSIPUG00000012966

17. HMR_0604, EC 2.7.1.107
   1,2-diacylglycerol-LD-TAG pool + ATP => ADP + H+ + phosphatidate-LD-TAG pool  (cytosol)
   Genes: ENSIPUG00000001160 or ENSIPUG00000001794 or ENSIPUG00000009929 or ENSIPUG00000011607 or ENSIPUG00000012604 or ENSIPUG00000016054 or ENSIPUG00000022048 or ENSIPUG00000022321 or ENSIPUG00000022532

18. HMR_0605, EC 2.3.1.20, 2.3.1.22
   1,2-diacylglycerol-LD-TAG pool + acyl-CoA pool => CoA + TAG-LD pool  (cytosol)
   Genes: ENSIPUG00000004296 or ENSIPUG00000004605 or ENSIPUG00000005568 or ENSIPUG00000018773 or ENSIPUG00000018792 or ENSIPUG00000022187
   Evidence: PMID 9789033

19. HMR_0665, EC 3.1.1.3
   H2O + TAG-LD pool => 1,2-diacylglycerol-LD-TAG pool + H+ + fatty acid pool  (cytosol)
   Genes: ENSIPUG00000002993 or ENSIPUG00000004091 or ENSIPUG00000005930 or ENSIPUG00000007467 or ENSIPUG00000008463 or ENSIPUG00000009037 or ENSIPUG00000010782 or ENSIPUG00000013351 or ENSIPUG00000013799 or ENSIPUG00000013831 or ENSIPUG00000017462 or ENSIPUG00000019023 or ENSIPUG00000019314 or ENSIPUG00000021173 or ENSIPUG00000023135
   Evidence: PMID 11812220, 15224187

20. HMR_0667, EC 3.1.1.3
   1,2-diacylglycerol-LD-TAG pool + H2O => 1-acylglycerol-LD-TG1 pool + H+ + fatty acid pool  (cytosol)
   Genes: ENSIPUG00000002993 or ENSIPUG00000004091 or ENSIPUG00000005930 or ENSIPUG00000007467 or ENSIPUG00000008463 or ENSIPUG00000009037 or ENSIPUG00000010782 or ENSIPUG00000013351 or ENSIPUG00000013799 or ENSIPUG00000013831 or ENSIPUG00000017462 or ENSIPUG00000019023 or ENSIPUG00000019314 or ENSIPUG00000021173 or ENSIPUG00000023135
   Evidence: PMID 11812220, 15224187

21. HMR_0679, EC 3.1.1.23
   1-acylglycerol-LD-TG1 pool + H2O => glycerol + H+ + fatty acid pool  (cytosol)
   Genes: ENSIPUG00000006391 or ENSIPUG00000007050 or ENSIPUG00000012261 or ENSIPUG00000014150
   Evidence: PMID 15272052, 8526865, 889853, 9341166

Genes: ENSIPUG00000006391, ENSIPUG00000006646, ENSIPUG00000007050, ENSIPUG00000008506, ENSIPUG00000010968, ENSIPUG00000012261, ENSIPUG00000014150, ENSIPUG00000021890, ENSIPUG00000024879, ENSIPUG00000002993, ENSIPUG00000004091, ENSIPUG00000005930, ENSIPUG00000007467, ENSIPUG00000008463, ENSIPUG00000009037, ENSIPUG00000010782, ENSIPUG00000013351, ENSIPUG00000013799, ENSIPUG00000013831, ENSIPUG00000017462, ENSIPUG00000019023, ENSIPUG00000019314, ENSIPUG00000021173, ENSIPUG00000023135, ENSIPUG00000021509, ENSIPUG00000001160, ENSIPUG00000001794, ENSIPUG00000009929, ENSIPUG00000011607, ENSIPUG00000012604, ENSIPUG00000016054, ENSIPUG00000022048, ENSIPUG00000022321, ENSIPUG00000022532, ENSIPUG00000004296, ENSIPUG00000004605, ENSIPUG00000005568, ENSIPUG00000018773, ENSIPUG00000018792, ENSIPUG00000022187, ENSIPUG00000011225, ENSIPUG00000012966